A KEGG organism pathway
Organism: Tenebrio molitor (yellow mealworm) (Eukaryotes > Animals > Insects > Coleoptera)
Genes are placed on KEGG's reference pathway by orthology. The organism may not use every step.
Only part of this genome's gene assignments is listed here.

[Reaction sequence 1 (genes listed for only part of it)]
(1) D-Galactose <=> alpha-D-Galactose (R10619, EC 5.1.3.3). Catalysed by aldose 1-epimerase: 138140211.
(2) alpha-D-Galactose => alpha-D-Galactose 1-phosphate. ATP + alpha-D-Galactose <=> ADP + alpha-D-Galactose 1-phosphate (R01092, EC 2.7.1.6). Catalysed by galactokinase: 138139139.
(3) alpha-D-Galactose 1-phosphate + UDP-glucose <=> UDP-alpha-D-galactose + D-Glucose 1-phosphate. UDP-glucose + alpha-D-Galactose 1-phosphate <=> D-Glucose 1-phosphate + UDP-alpha-D-galactose (R00955, EC 2.7.7.12). Catalysed by UDPglucose--hexose-1-phosphate uridylyltransferase: Galt (138129305).
(4) UDP-alpha-D-galactose <=> UDP-glucose. Reaction R00291.

[Further reactions]
  D-Tagatose 6-phosphate <=> D-Tagatose 1,6-bisphosphate. D-Tagatose 6-phosphate + ATP <=> D-Tagatose 1,6-bisphosphate + ADP (R03236, EC 2.7.1.11). Catalysed by 6-phosphofructokinase 1: Pfk (138131527).
  D-Tagatose 6-phosphate <=> D-Tagatose 1,6-bisphosphate. CTP + D-Tagatose 6-phosphate <=> CDP + D-Tagatose 1,6-bisphosphate (R03237, EC 2.7.1.11). Catalysed by 6-phosphofructokinase 1: Pfk.
  D-Tagatose 6-phosphate <=> D-Tagatose 1,6-bisphosphate. UTP + D-Tagatose 6-phosphate <=> UDP + D-Tagatose 1,6-bisphosphate (R03238, EC 2.7.1.11). Catalysed by 6-phosphofructokinase 1: Pfk.
  D-Tagatose 6-phosphate <=> D-Tagatose 1,6-bisphosphate. ITP + D-Tagatose 6-phosphate <=> IDP + D-Tagatose 1,6-bisphosphate (R03239, EC 2.7.1.11). Catalysed by 6-phosphofructokinase 1: Pfk.
  Sucrose => D-Glucose + D-Fructose. Sucrose + H2O <=> D-Fructose + D-Glucose (R00801, EC 3.2.1.20). Catalysed by alpha-glucosidase: 138133600.
  D-Glucose 1-phosphate <=> UDP-glucose. UTP + D-Glucose 1-phosphate <=> Diphosphate + UDP-glucose (R00289, EC 2.7.7.9). Catalysed by UTP--glucose-1-phosphate uridylyltransferase: UGP (138124102).
  D-Glucose 1-phosphate <=> alpha-D-Glucose 6-phosphate (R00959, EC 5.4.2.2). Catalysed by phosphoglucomutase: Pgm1 (138127717); phosphoglucomutase / phosphopentomutase: Pgm2a (138126275).

This pathway is Galactose metabolism - Tenebrio molitor (yellow mealworm).
KEGG pathway tmol00052
Class: Metabolism > Carbohydrate metabolism

[Modules complete in this genome]
  Galactose degradation, Leloir pathway, galactose => alpha-D-glucose-1P (M00632)
  UDP-Gal biosynthesis, Gal => UDP-Gal (M00554)
